hydroxylated fatty acid biosynthesis (plants) in Penicillium nalgiovense
Subsystem of Pnalgiovense (Penicillium-GEMs), a genome-scale metabolic model of Penicillium nalgiovense. It holds 4 reactions and 2 genes.
The model file names no subsystems; reactions are grouped by the subsystem or pathway that their identifiers have in BiGG, VMH, KEGG or MetaCyc, so a group may be only a fragment of its pathway.

reaction | equation | compartment | EC | gene rule | PMID
RXN-14484: no name ENZRXN-21769 | NADPH + 3-oxo-(11Z)-eicos-11-enoyl-CoA + H+ -> NADP+ + 3R-hydroxy-(11Z)-eicos-11-enoyl-CoA | CCO-CYTOSOL | - | PENSP3T00000003074 | -
RXN-14486: no name ENZRXN-21771 | H+ + NADPH + (2E,11Z)-icosa-2,11-dienoyl-CoA -> (11Z)-icosenoyl-CoA + NADP+ | CCO-CYTOSOL | - | PENSP3T00000002420 | -
RXN-14495: trans-lesqueroloyl-CoA reductase | NADPH + trans-lesqueroloyl-CoA + H+ -> NADP+ + lesqueroloyl-CoA | CCO-CYTOSOL | - | PENSP3T00000002420 | -
RXN-14493: 3-oxo-lesqueroloyl-CoA reductase | 3-oxo-lesqueroloyl-CoA + H+ + NADPH -> NADP+ + 3R-hydroxy-lesqueroloyl-CoA | CCO-CYTOSOL | - | PENSP3T00000003074 | -